Organism: Populus trichocarpa
Source: MapMan bin assignment (PLAZA 5.0)

Genes assigned to this bin (2):
- LOC18098323 (stromal 70 kDa heat shock-related protein, chloroplastic)
- LOC18111154 (stromal 70 kDa heat shock-related protein, chloroplastic)

MapMan bin: Protein homeostasis > protein quality control > plastidial Hsp70 chaperone system > chaperone (cpHsc70)
Identifier: 19.1.4.1
Parent bin: Protein homeostasis > protein quality control > plastidial Hsp70 chaperone system
